Organism: Litchfieldella anticariensis FP35 = DSM 16096. Proteins placed by automatic annotation (unreviewed entries).

Sub-pathway: CDP-diacylglycerol from sn-glycerol 3-phosphate
Step 1 of 3: glycerol-3-phosphate 1-O-acyltransferase (EC 2.3.1.15). Genes: L861_22070 (S2KM43)
  sn-glycerol 3-phosphate + an acyl-CoA = a 1-acyl-sn-glycero-3-phosphate + CoA [RHEA:15325]
Step 3 of 3: phosphatidate cytidylyltransferase (EC 2.7.7.41). Genes: L861_21205 (S2KMN8)
  a 1,2-diacyl-sn-glycero-3-phosphate + CTP + H(+) = a CDP-1,2-diacyl-sn-glycerol + diphosphate [RHEA:16229]

Pathway: CDP-diacylglycerol biosynthesis (phospholipid metabolism) in Litchfieldella anticariensis FP35 = DSM 16096.
